MapMan bin: Enzyme classification > EC_4 lyases > EC_4.2 carbon-oxygen lyase
Species: Trochodendron aralioides
Database: MapMan bin assignment (PLAZA 5.0)
Identifier: 50.4.2
Parent bin: Enzyme classification > EC_4 lyases

Genes assigned to this bin (25):
- TAR683G0003
- TAR683G0002
- TAR624G1087
- TAR624G0394
- TAR624G0526
- TAR375G0781
- TAR622G0657
- TAR374G0249
- TAR633G0146
- TAR627G1198
- TAR650G0001
- TAR624G0665
- TAR627G0278
- TAR369G0241
- TAR624G0602
- TAR365G0328
- TAR629G1486
- TAR636G2837
- TAR627G0280
- TAR591G0005
- TAR624G1017
- TAR371G0308
- TAR629G2094
- TAR627G0135
- TAR362G0849
